A KEGG organism pathway
Organism: Candidatus Profftia lariciata (Prokaryotes > Bacteria > Enterobacteria > Profftia)
Derived from the reference map by orthology, which does not show that the pathway is active here.

## Reaction sequence 1 (genes listed for only part of it)
Step 1: D-Ribulose 5-phosphate + Formaldehyde => D-arabino-Hex-3-ulose 6-phosphate. Reaction R05338. No gene is listed for this step.
Step 2: D-arabino-Hex-3-ulose 6-phosphate => D-Fructose 6-phosphate. Reaction R05339. No gene is listed for this step.
Step 3: D-Fructose 6-phosphate => D-Fructose 1,6-bisphosphate. ATP + D-Fructose 6-phosphate <=> ADP + D-Fructose 1,6-bisphosphate (R00756, EC 2.7.1.11). Catalysed by 6-phosphofructokinase 1: pfkA (GII40_00102).
Step 4: D-Fructose 1,6-bisphosphate <=> D-Glyceraldehyde 3-phosphate. D-Fructose 1,6-bisphosphate <=> Glycerone phosphate + D-Glyceraldehyde 3-phosphate (R01068, EC 4.1.2.13). Catalysed by fructose-bisphosphate aldolase, class II: fbaA (GII40_00383).

## Further reactions
  Glycine => L-Serine. 5,10-Methylenetetrahydrofolate + Glycine + H2O <=> Tetrahydrofolate + L-Serine (R00945, EC 2.1.2.1). Catalysed by glycine hydroxymethyltransferase: glyA (GII40_00021).
  2-Phospho-D-glycerate <=> Phosphoenolpyruvate. 2-Phospho-D-glycerate <=> Phosphoenolpyruvate + H2O (R00658, EC 4.2.1.11). Catalysed by enolase 1/2/3: eno (GII40_00106).
  Acetate <=> Acetyl phosphate. ATP + Acetate <=> ADP + Acetyl phosphate (R00315, EC 2.7.2.1). Catalysed by acetate kinase: ackA (GII40_00164).
  Acetyl phosphate <=> Acetyl-CoA. Acetyl-CoA + Orthophosphate <=> CoA + Acetyl phosphate (R00230, EC 2.3.1.8). Catalysed by phosphate acetyltransferase: pta (GII40_00165).
  L-Serine => 5,10-Methylenetetrahydromethanopterin. L-Serine + 5,6,7,8-Tetrahydromethanopterin <=> 5,10-Methylenetetrahydromethanopterin + Glycine + H2O (R09099, EC 2.1.2.1). Catalysed by glycine hydroxymethyltransferase: glyA.
  2-Phospho-D-glycerate <=> 3-Phospho-D-glycerate (R01518, EC 5.4.2.12). Catalysed by 2,3-bisphosphoglycerate-independent phosphoglycerate mutase: gpmI (GII40_00343).

The pathway described above: Methane metabolism - Candidatus Profftia lariciata
KEGG pathway plar00680
Class: Metabolism > Energy metabolism

Methane is metabolized principally by methanotrophs and methanogens in the global carbon cycle. Methanotrophs consume methane as the only source of carbon, while methanogens produce methane as a metabolic byproduct. Methylotrophs, which are microorganisms that can obtain energy for growth by oxidizing one-carbon compounds, such as methanol and methane, are situated between methanotrophs and methanogens. Methanogens can obtain energy for growth by converting a limited number of substrates to methane under anaerobic conditions. Three types of methanogenic pathways are known: CO2 to methane, methanol to methane, and acetate to methane. Methanogens use 2-mercaptoethanesulfonate (CoM; coenzyme M) as the terminal methyl carrier in methanogenesis and have four enzymes for CoM biosynthesis. Coenzyme B-Coenzyme M heterodisulfide reductase (Hdr), requiring for the final reaction steps of methanogenic pathway, is divided into two types: cytoplasmic HdrABC in most methanogens and membrane-bound HdrED in Methanosarcina species. In methanotrophs and methyltrophs methane is oxidized to form formaldehyde, which is at the diverging point for further oxidation to CO2 for energy source and assimilation for biosynthesis. There are three pathways that convert formaldehyde to C2 or C3 compounds: serine pathway, ribulose monophosphate pathway, and xylulose monophosphate pathway. The first two pathways are found in prokaryotes and the third is found in yeast. As a special case of methylotrophs, various amines can be used as carbon sources in trimethylamine metabolism.
